Two-component system - Wansuia hejianensis
KEGG pathway whj02020
Organism: Wansuia hejianensis (Prokaryotes > Bacteria > Clostridia > Wansuia)
Projected from a reference pathway through KEGG orthologs, so not all of it need apply to this organism.
Class: Environmental Information Processing > Signal transduction

Two-component signal transduction systems enable bacteria to sense, respond, and adapt to changes in their environment or in their intracellular state. Each two-component system consists of a sensor protein-histidine kinase (HK) and a response regulator (RR). In the prototypical two-component pathway, the sensor HK phosphorylates its own conserved His residue in response to a signal(s) in the environment. Subsequently, the phosphoryl group of HK is transferred onto a specific Asp residue on the RR. The activated RR can then effect changes in cellular physiology, often by regulating gene expression. Two-component pathways thus often enable cells to sense and respond to stimuli by inducing changes in transcription.

Interactions and regulation (reference wiring, genes placed by orthology)
- Key: -> activation, -| inhibition, => induced expression, =| repressed expression, --- binding, -+- dissociation, ..> indirect effect, -/- lost interaction, ... state change.
- Orthophosphate is linked to H9Q79_10020 [phoR] (relation type not given)
- H9Q79_10020 [phoR] -> H9Q79_10025 [phoB1] (phosphorylation)
- Potassium cation -> H9Q79_02430 [kdpD]/H9Q79_02435 [kdpD]/H9Q79_02450 [kdpD]
- H9Q79_02430 [kdpD]/H9Q79_02435 [kdpD]/H9Q79_02450 [kdpD] -> H9Q79_02440 [kdpE]/H9Q79_02455 [kdpE]/H9Q79_05855 [kdpE] (phosphorylation)
- H9Q79_02440 [kdpE]/H9Q79_02455 [kdpE]/H9Q79_05855 [kdpE] => kdpA; kdpB; kdpC
- Bacitracin is linked to the complex of H9Q79_07670 [braE] + H9Q79_07675 [braD] (relation type not given)
- rpoN => H9Q79_05030 [pilA]
- vanR => H9Q79_12320 [vanY]; vanG; H9Q79_01755 [vanXY]
- H9Q79_06780 [yesM]/H9Q79_06870 [yesM]/H9Q79_11475 [yesM] -> H9Q79_05660 [yesN] group (H9Q79_05660 [yesN], H9Q79_06695 [yesN], H9Q79_09845 [yesN], H9Q79_11480 [yesN], H9Q79_15435 [yesN], H9Q79_17320 [yesN]) (phosphorylation)
- H9Q79_07670 [braE] -> H9Q79_07680 [braS]
- H9Q79_07680 [braS] -> H9Q79_07685 [braR] (phosphorylation)
- H9Q79_07685 [braR] => H9Q79_07675 [braD]; H9Q79_07670 [braE]

Genes
- H9Q79_10020: PAS domain S-box protein [K07636; EC 2.7.13.3]
- H9Q79_10025: response regulator transcription factor [K07658]
- H9Q79_10050: substrate-binding domain-containing protein [K02040]
- H9Q79_08095: trypsin-like peptidase domain-containing protein [K04771; EC 3.4.21.107]
- H9Q79_02430: sensor histidine kinase KdpD [K07646; EC 2.7.13.3]
- H9Q79_02435: DUF4118 domain-containing protein [K07646; EC 2.7.13.3]
- H9Q79_02450: sensor histidine kinase KdpD [K07646; EC 2.7.13.3]
- H9Q79_02440: response regulator transcription factor [K07667]
- H9Q79_02455: response regulator transcription factor [K07667]
- H9Q79_05855: response regulator transcription factor [K07667]
- kdpA (H9Q79_02415): potassium-transporting ATPase subunit KdpA [K01546]
- kdpB (H9Q79_02420): potassium-transporting ATPase subunit KdpB [K01547; EC 7.2.2.6]
- kdpC (H9Q79_02425): potassium-transporting ATPase subunit KdpC [K01548]
- H9Q79_02245: response regulator transcription factor [K07775]
- dnaA (H9Q79_13935): chromosomal replication initiator protein DnaA [K02313]
- H9Q79_07670: ABC transporter permease [K19084]
- H9Q79_07675: ABC transporter ATP-binding protein [K19083]
- H9Q79_07680: sensor histidine kinase [K19081; EC 2.7.13.3]
- H9Q79_07685: response regulator transcription factor [K19082]
- vanR (H9Q79_00685): VanR-ABDEGLN family response regulator transcription factor [K18349]
- vanR (H9Q79_01740): VanR-ABDEGLN family response regulator transcription factor [K18349]
- H9Q79_12320: M15 family metallopeptidase [K07260; EC 3.4.17.14]
- vanG (H9Q79_01750): D-alanine--D-serine ligase VanG [K18856; EC 6.3.2.35]
- H9Q79_01755: D-alanyl-D-alanine carboxypeptidase family protein [K18866; EC 3.4.13.22, 3.4.17.14]
- spo0A (H9Q79_00170): sporulation transcription factor Spo0A [K07699]
- H9Q79_07405: CoA ester lyase [K01644; EC 4.1.3.34]
- citF (H9Q79_07395): citrate lyase subunit alpha [K01643; EC 2.8.3.10]
- H9Q79_05190: NAD-dependent malic enzyme [K00027; EC 1.1.1.38]
- H9Q79_07040: NAD-dependent malic enzyme [K00027; EC 1.1.1.38]
- H9Q79_07400: NAD-dependent malic enzyme [K00027; EC 1.1.1.38]
- H9Q79_14695: OFA family MFS transporter [K08177]
- H9Q79_13190: hypothetical protein [K02651]
- H9Q79_13525: CpaF family protein [K02283; EC 7.4.2.8]
- H9Q79_13520: type II secretion system F family protein [K12510]
- H9Q79_13515: type II secretion system F family protein [K12511]
- glnA (H9Q79_04300): type I glutamate--ammonia ligase [K01915; EC 6.3.1.2]
- H9Q79_08680: glutamine synthetase III [K01915; EC 6.3.1.2]
- glnA (H9Q79_17160): type I glutamate--ammonia ligase [K01915; EC 6.3.1.2]
- H9Q79_05295: acetyl-CoA C-acetyltransferase [K00626; EC 2.3.1.9]
- H9Q79_15240: acetyl-CoA C-acetyltransferase [K00626; EC 2.3.1.9]
- rpoN (H9Q79_08930): RNA polymerase factor sigma-54 [K03092]
- H9Q79_05030: prepilin-type N-terminal cleavage/methylation domain-containing protein [K02650]
- H9Q79_06780: histidine kinase [K07718; EC 2.7.13.3]
- H9Q79_06870: histidine kinase [K07718; EC 2.7.13.3]
- H9Q79_11475: histidine kinase [K07718; EC 2.7.13.3]
- H9Q79_05660: response regulator [K07720]
- H9Q79_06695: response regulator transcription factor [K07720]
- H9Q79_09845: response regulator [K07720]
- H9Q79_11480: response regulator [K07720]
- H9Q79_15435: response regulator [K07720]
- H9Q79_17320: response regulator [K07720]
- H9Q79_07100: low molecular weight phosphotyrosine protein phosphatase [K25307; EC 3.1.3.48]
- wecB (H9Q79_00745): UDP-N-acetylglucosamine 2-epimerase (non-hydrolyzing) [K01791; EC 5.1.3.14]
